Lipid metabolism > glycerolipid biosynthesis > phosphatidylethanolamine > mitochondrial phosphatidylserine decarboxylation pathway > phosphatidylserine-transfer-dependent route
Allium sativum, MapMan bin assignment (PLAZA 5.0)

Identifier: 5.2.4.3.1
Parent bin: Lipid metabolism > glycerolipid biosynthesis > phosphatidylethanolamine > mitochondrial phosphatidylserine decarboxylation pathway
Child terms with annotated genes: Lipid metabolism > glycerolipid biosynthesis > phosphatidylethanolamine > mitochondrial phosphatidylserine decarboxylation pathway > phosphatidylserine-transfer-dependent route > UPS2-Mdm35 phospholipid transfer complex (4)

Lipid metabolism > glycerolipid biosynthesis > phosphatidylethanolamine > mitochondrial phosphatidylserine decarboxylation pathway > phosphatidylserine-transfer-dependent route > UPS2-Mdm35 phospholipid transfer complex (4):
Asa4G01274 Asa4G01275 Asa5G03329 Asa7G03480
